OPCML: predicted functional interactions
Reactome functional interaction network. Organism: Homo sapiens.

OPCML has a predicted functional interaction (classifier score) with NTM (0.98).